# RNA biosynthesis > RNA polymerase II-dependent transcription > transcription initiation > SNAP snRNA transcription factor complex > component SNAPC4

Organism: Salvia bowleyana
Source: MapMan bin assignment (PLAZA 5.0)

Genes assigned to this bin (1):
- SalBow1G8605

Identifier: 15.3.3.7.3
Parent bin: RNA biosynthesis > RNA polymerase II-dependent transcription > transcription initiation > SNAP snRNA transcription factor complex
